S-methyl-L-methionine cycle

Organism: Tarenaya hassleriana
Source: SpiderflowerCyc enzyme list, placed on PMN pathways by enzyme name (computationally predicted pathway/genome database)

Identifier: PWY-5441
Synonyms: SMM cycle
Pathway class: L-methionine Salvage
Evidence in the reference record: experimental
References: PMID 12692340, 10747987

Summary (from the reference record of this pathway):
S-methylmethionine (SMM) is synthesized from methionine by methionine S-methyltransferase (MMT), a unique enzyme to plants. SMM has been hypothesized to be an essential methyl donor or transport form of sulfur. These remain to be tested. The SMM cycle has been hypothesized to rectify overshoots in the conversion of free methionine required for protein biosynthesis to adenosylmethionine in the SAM cycle (S-adenosyl-L-methionine cycle II) by providing a way to convert the methionine moiety locked up in adenosylmethionine back to free methionine. Alternatively, the SMM cycle has been hypothesized to regulate the cellular adenosylmethionine level hence the methylation ratio. Characterization of an Arabidopsis MMT knock-out mutant, which has a significant higher level of adenosylmethionine content and unaltered free methionine pool, indicates the SMM cycle contributes to regulation of cellular methylation ratio rather than preventing depletion of free methionine. SMM cycle operates through out the plant, and consumes one-half of the adenosylmethionine produced in the Arabidopsis leaves.

Reaction steps:
1. S-adenosyl-L-methionine + L-methionine => S-adenosyl-L-homocysteine + S-methyl-L-methionine (EC 2.1.1.12; METHIONINE-S-METHYLTRANSFERASE-RXN)
   enzyme: methionine S-methyltransferase, encoded by LOC104800334, LOC104809041
   follows step 2
2. L-homocysteine + S-methyl-L-methionine => 2 L-methionine + H+ (EC 2.1.1.10; MMUM-RXN)
   enzyme: homocysteine S-methyltransferase, encoded by LOC104823038, LOC104824031, LOC104825700, LOC104808566

Genes (6): LOC104800334, LOC104809041, LOC104823038, LOC104824031, LOC104825700, LOC104808566
